Path2Models BMID000000141350: Primary bile acid biosynthesis
Organism: Serratia sp. AS12
1 reaction and 1 gene.
The model assigns no subsystems; reactions are grouped by the KEGG pathway of their KEGG reaction, so a group may be only a fragment of its pathway. Arrows are two-way because the pipeline did not curate directions.

reaction | equation | compartment | EC | gene rule | PMID
choloyl-CoA hydrolase | H2O + choloyl-CoA <=> H(+) + CoA + cholate | intracellular | 3.1.2.27 | MetaCyc_GH4I_1064_MONOMER | -